Urate degradation in Profundibacter amoris

Class: Purine metabolism. Proteins placed by automatic annotation (unreviewed entries).

Other members. Genes: puuE (BAR1_03700, A0A347ULF0)
